Putative Transporters in Xylophilus ampelinus CCH5 B3
Subsystem of EMBL GEMs Xylophilus ampelinus CCH5 B3, a genome-scale metabolic model of Xylophilus ampelinus CCH5 B3. It holds 5 reactions.
The model file names no subsystems; reactions are grouped by the subsystem or pathway that their identifiers have in BiGG, VMH, KEGG or MetaCyc, so a group may be only a fragment of its pathway.

- Cyanate [extracellular space] + H+ [extracellular space] => Cyanate [cytosol] + H+ [cytosol]. Cyanate transport via proton symport, no gene assigned.
- D-Galactarate [extracellular space] + H+ [extracellular space] <=> D-Galactarate [cytosol] + H+ [cytosol]. D-galactarte transport via proton symport, reversible, no gene assigned.
- D-Glucarate [extracellular space] + H+ [extracellular space] <=> D-Glucarate [cytosol] + H+ [cytosol]. D-glucarate transport via proton symport, reversible, no gene assigned.
- 3-hydroxycinnamic acid [extracellular space] + H+ [extracellular space] <=> 3-hydroxycinnamic acid [cytosol] + H+ [cytosol]. 3-hydroxycinnamic acid transport via proton symport, reversible, no gene assigned.
- 3-(3-hydroxy-phenyl)propionate [extracellular space] + H+ [extracellular space] <=> 3-(3-hydroxy-phenyl)propionate [cytosol] + H+ [cytosol]. 3-(3-hydroxyphenyl)propionate transport via proton symport, reversible, no gene assigned.